One subsystem of AGORA2 Shigella sonnei 3226 85, a genome-scale metabolic model of Shigella sonnei 3226 85, version 2.01: 9 reactions and 10 genes.

- Fe2+ + Protoporphyrin → 2 H+ + Protoheme in the cytosol. Ferrochelatase, Cytosol, encoded by Shigella_sonnei_3226_85__.RAST.CDS.907.
- Farnesyl diphosphate + H2O + Protoheme → Heme O + Diphosphate in the cytosol. Heme O synthase (EC 2.5.1.-), encoded by Shigella_sonnei_3226_85__.RAST.CDS.852.
- L-Glutamate 1-semialdehyde ⇌ 5-Amino-4-oxopentanoate in the cytosol. glutamate-1-semialdehyde aminotransferase (EC 5.4.3.8), encoded by Shigella_sonnei_3226_85__.RAST.CDS.14 or Shigella_sonnei_3226_85__.RAST.CDS.13 or Shigella_sonnei_3226_85__.RAST.CDS.533.
- 2 5-Amino-4-oxopentanoate → 2 H2O + H+ + Porphobilinogen in the cytosol. Porphobilinogen Synthase (EC 4.2.1.24), encoded by Shigella_sonnei_3226_85__.RAST.CDS.792.
- H2O + 4 Porphobilinogen → Hydroxymethylbilane + 4 Ammonium in the cytosol. Hydroxymethylbilane Synthase (EC 2.5.1.61, 4.3.1.8), encoded by Shigella_sonnei_3226_85__.RAST.CDS.5049.
- Hydroxymethylbilane → H2O + Uroporphyrinogen III in the cytosol. Uroporphyrinogen-Iii Synthase (EC 4.2.1.75), encoded by Shigella_sonnei_3226_85__.RAST.CDS.5048.
- 4 H+ + Uroporphyrinogen III → 4 CO2 + Coproporphyrinogen III in the cytosol. Uroporphyrinogen Decarboxylase (Uroporphyrinogen Iii) (EC 4.1.1.37), encoded by Shigella_sonnei_3226_85__.RAST.CDS.607.
- Coproporphyrinogen III + 2 H+ + O2 → 2 CO2 + 2 H2O + Protoporphyrinogen IX in the cytosol. Coproporphyrinogen Oxidase (O2 Required) (EC 1.3.3.3), encoded by Shigella_sonnei_3226_85__.RAST.CDS.3452.
- UroporphyrinogenI + 4 H+ → 4 CO2 + Coproporphyrinogen I in the cytosol. uroporphyrinogen decarboxylase (uroporphyrinogen I) (EC 4.1.1.37), encoded by Shigella_sonnei_3226_85__.RAST.CDS.607.

Genes: Shigella_sonnei_3226_85__.RAST.CDS.3452, Shigella_sonnei_3226_85__.RAST.CDS.907, Shigella_sonnei_3226_85__.RAST.CDS.14, Shigella_sonnei_3226_85__.RAST.CDS.13, Shigella_sonnei_3226_85__.RAST.CDS.533, Shigella_sonnei_3226_85__.RAST.CDS.852, Shigella_sonnei_3226_85__.RAST.CDS.5049, Shigella_sonnei_3226_85__.RAST.CDS.792, Shigella_sonnei_3226_85__.RAST.CDS.5048, Shigella_sonnei_3226_85__.RAST.CDS.607

Subsystem: Heme synthesis